Regulon: Pavir.5NG066400 targets
Species: Panicum virgatum
Database: PlantRegMap

Genes with the motif in their promoter (992):
Pavir.3NG114600, Pavir.9KG245000, Pavir.5KG664300, Pavir.9NG770300, Pavir.1NG390900, Pavir.6NG366200, Pavir.1NG069200, Pavir.5NG148700, Pavir.9KG493500, Pavir.1KG506300, Pavir.5NG502200, Pavir.3NG143800, Pavir.1KG402700, Pavir.8NG285700, Pavir.2KG128100, Pavir.9NG627900, Pavir.8NG116800, Pavir.5NG290200, Pavir.4KG216800, Pavir.9KG108600, Pavir.6KG400800, Pavir.4KG205200, Pavir.8NG004400, Pavir.7NG109200, Pavir.4KG160800,
Pavir.9NG766000, Pavir.9NG088500, Pavir.4NG270200, Pavir.9NG836500, Pavir.J252000, Pavir.6KG131900, Pavir.9KG174300, Pavir.2NG310700, Pavir.9KG571100, Pavir.2NG469300, Pavir.5NG109200, Pavir.2KG105800, Pavir.2NG074900, Pavir.7NG037300, Pavir.5KG029700, Pavir.5NG031500, Pavir.2NG053000, Pavir.5KG593400, Pavir.9KG409800, Pavir.2NG173400, Pavir.5KG477100, Pavir.6NG096200, Pavir.6KG053500, Pavir.7KG299300, Pavir.8NG122300,
Pavir.3KG571900, Pavir.8NG073700, Pavir.3KG408800, Pavir.6KG087900, Pavir.8KG063400, Pavir.4KG234600, Pavir.4NG289800, Pavir.1KG254400, Pavir.8KG210300, Pavir.2NG592900, Pavir.7NG032200, Pavir.5NG138800, Pavir.2NG007700, Pavir.7KG299500, Pavir.6NG368200, Pavir.1KG350500, Pavir.3KG383500, Pavir.7KG252100, Pavir.1NG320500, Pavir.5NG053200, Pavir.9KG561100, Pavir.1NG011200, Pavir.5KG456000, Pavir.5NG109300, Pavir.5KG704300,
Pavir.6KG375000, Pavir.9KG528700, Pavir.5KG634000, Pavir.J387000, Pavir.6KG168000, Pavir.5KG212200, Pavir.1KG215900, Pavir.2NG435400, Pavir.9KG185500, Pavir.5NG553000, Pavir.4KG319600, Pavir.5KG106100, Pavir.4KG096800, Pavir.J559800, Pavir.9NG473500, Pavir.9NG103300, Pavir.9KG040000, Pavir.1KG557400, Pavir.9NG642100, Pavir.6KG367700, Pavir.1NG132300, Pavir.3KG342500, Pavir.8KG146000, Pavir.9NG478600, Pavir.3KG519300,
Pavir.4KG012800, Pavir.5NG178700, Pavir.8KG357200, Pavir.1NG355600, Pavir.6KG019400, Pavir.5NG438800, Pavir.5NG629300, Pavir.J259400, Pavir.8NG085100, Pavir.5KG207700, Pavir.2NG386500, Pavir.J053000, Pavir.3KG155400, Pavir.9KG229200, Pavir.6KG404100, Pavir.9NG817700, Pavir.5NG277700, Pavir.6NG217400, Pavir.8KG209700, Pavir.4KG402000, Pavir.J323100, Pavir.8KG177600, Pavir.2NG284300, Pavir.8NG192900, Pavir.2KG242200,
Pavir.4NG343800, Pavir.6KG183800, Pavir.4NG163400, Pavir.8KG238300, Pavir.1KG535800, Pavir.9NG649600, Pavir.3KG153700, Pavir.8KG150600, Pavir.J358100, Pavir.2NG022500, Pavir.8KG206000, Pavir.6NG024200, Pavir.1KG046500, Pavir.8KG245500, Pavir.6KG270900, Pavir.3KG153300, Pavir.7KG316800, Pavir.4KG133200, Pavir.5KG376900, Pavir.5KG352500, Pavir.5NG155500, Pavir.9NG843500, Pavir.4KG083400, Pavir.J552700, Pavir.1KG447100,
Pavir.2NG369600, Pavir.2NG364900, Pavir.4KG306100, Pavir.9NG007600, Pavir.3NG050700, Pavir.2NG596900, Pavir.J271400, Pavir.6KG399200, Pavir.2NG325500, Pavir.4NG051000, Pavir.4KG355700, Pavir.2KG200700, Pavir.6NG115000, Pavir.9KG457600, Pavir.5NG269100, Pavir.1KG212100, Pavir.2KG505600, Pavir.8NG313800, Pavir.2KG058300, Pavir.5KG366600, Pavir.J463100, Pavir.1NG478800, Pavir.8NG227100, Pavir.9KG387100, Pavir.8KG278800,
Pavir.9KG337200, Pavir.4NG277800, Pavir.9KG001800, Pavir.7NG312500, Pavir.8KG280000, Pavir.2NG083100, Pavir.5KG214500, Pavir.7KG003900, Pavir.1KG339300, Pavir.1NG395300, Pavir.J521600, Pavir.2KG293900, Pavir.J602900, Pavir.4KG075900, Pavir.J548700, Pavir.7NG365800, Pavir.2KG217500, Pavir.2NG362900, Pavir.1KG464300, Pavir.1KG188100, Pavir.9KG643300, Pavir.7KG063600, Pavir.2KG323300, Pavir.6KG292800, Pavir.1KG217100,
Pavir.1KG538600, Pavir.3NG278700, Pavir.2KG209600, Pavir.8KG316100, Pavir.4NG261000, Pavir.9KG500400, Pavir.1KG072800, Pavir.J238000, Pavir.J721000, Pavir.3KG452100, Pavir.2NG161400, Pavir.1KG451300, Pavir.J221700, Pavir.7KG137600, Pavir.2NG599900, Pavir.7KG246600, Pavir.3KG566300, Pavir.3NG082800, Pavir.4NG274700, Pavir.6NG360400, Pavir.3KG477400, Pavir.2NG449700, Pavir.6NG172300, Pavir.6NG106100, Pavir.9NG706000,
Pavir.1KG139200, Pavir.9KG283900, Pavir.9KG153100, Pavir.2NG387700, Pavir.2NG314300, Pavir.9KG044200, Pavir.J426500, Pavir.4NG187300, Pavir.9KG111800, Pavir.1KG106900, Pavir.6NG086100, Pavir.9NG770100, Pavir.3NG210100, Pavir.9NG088400, Pavir.3KG199400, Pavir.9NG149700, Pavir.2NG106300, Pavir.7KG080400, Pavir.5KG046100, Pavir.1KG460700, Pavir.3KG104500, Pavir.1KG476400, Pavir.7NG045500, Pavir.4KG391600, Pavir.7KG060600,
Pavir.9NG555500, Pavir.6KG045800, Pavir.2KG534400, Pavir.8NG049300, Pavir.5KG732600, Pavir.5KG373500, Pavir.J223100, Pavir.7NG057500, Pavir.6KG294900, Pavir.1NG098200, Pavir.5KG556900, Pavir.1KG467700, Pavir.1NG487100, Pavir.5KG733800, Pavir.1NG481200, Pavir.J716000, Pavir.2NG525500, Pavir.7NG315700, Pavir.2NG384800, Pavir.8NG060000, Pavir.3NG207800, Pavir.5NG036800, Pavir.6NG336100, Pavir.5KG703400, Pavir.9NG048100,
Pavir.2NG213500, Pavir.9NG265100, Pavir.4NG335700, Pavir.8NG205300, Pavir.2NG111500, Pavir.3KG414400, Pavir.3KG199300, Pavir.6NG265200, Pavir.7NG088300, Pavir.8KG223800, Pavir.7NG086300, Pavir.2KG475800, Pavir.2KG331000, Pavir.4KG312800, Pavir.1KG362600, Pavir.5KG419300, Pavir.7KG154100, Pavir.4KG086900, Pavir.3KG140400, Pavir.2NG111400, Pavir.4NG275800, Pavir.6NG326100, Pavir.1KG261500, Pavir.9NG745000, Pavir.5KG222500,
Pavir.9NG348200, Pavir.2KG211400, Pavir.7KG137500, Pavir.3KG565900, Pavir.3NG315900, Pavir.1NG019800, Pavir.2KG296000, Pavir.4NG230400, Pavir.1KG381700, Pavir.6NG126300, Pavir.2NG086100, Pavir.4NG254500, Pavir.5KG566200, Pavir.3NG205400, Pavir.9KG499900, Pavir.2NG213600, Pavir.6NG325500, Pavir.2KG482900, Pavir.2NG208000, Pavir.2NG581100, Pavir.1NG563200, Pavir.1NG036900, Pavir.9NG320300, Pavir.9KG412600, Pavir.8KG241800,
Pavir.4KG008700, Pavir.3NG151300, Pavir.7KG077900, Pavir.5NG153300, Pavir.9NG024800, Pavir.J301600, Pavir.8KG037100, Pavir.J011300, Pavir.9NG226600, Pavir.2KG290700, Pavir.5KG537000, Pavir.9KG433700, Pavir.6KG194000, Pavir.9KG387200, Pavir.5KG599300, Pavir.7NG377400, Pavir.9KG266100, Pavir.J576700, Pavir.8KG125700, Pavir.2KG517900, Pavir.6NG223300, Pavir.1NG180100, Pavir.8KG067800, Pavir.6NG187100, Pavir.1NG321900,
Pavir.8NG105500, Pavir.9NG694900, Pavir.6NG284900, Pavir.1KG296000, Pavir.5KG439600, Pavir.2NG474800, Pavir.J142200, Pavir.9KG098100, Pavir.5KG541200, Pavir.J659700, Pavir.5KG511200, Pavir.9NG721200, Pavir.6NG092200, Pavir.7NG031300, Pavir.2KG379100, Pavir.J314400, Pavir.3KG523400, Pavir.8NG270400, Pavir.7KG115300, Pavir.5NG194400, Pavir.8NG095100, Pavir.9KG134600, Pavir.J664600, Pavir.5KG247900, Pavir.7NG119200,
Pavir.5NG022000, Pavir.9NG213100, Pavir.9KG131200, Pavir.9NG473300, Pavir.7KG277500, Pavir.3NG018600, Pavir.J745300, Pavir.2KG012900, Pavir.7KG366400, Pavir.8KG221000, Pavir.5KG144500, Pavir.5NG440300, Pavir.7NG045100, Pavir.9NG459200, Pavir.1KG547800, Pavir.4KG380300, Pavir.6NG138900, Pavir.3NG143000, Pavir.3KG481100, Pavir.5KG295200, Pavir.5NG271700, Pavir.6KG045000, Pavir.2KG393300, Pavir.4KG300000, Pavir.J338400,
Pavir.2NG106600, Pavir.5KG300600, Pavir.2KG271300, Pavir.7KG072900, Pavir.5NG227400, Pavir.4NG337200, Pavir.2NG218700, Pavir.9NG583100, Pavir.9NG698400, Pavir.5NG264900, Pavir.9KG532000, Pavir.9NG459400, Pavir.9NG397700, Pavir.7NG019100, Pavir.5KG673500, Pavir.2NG577300, Pavir.5KG024500, Pavir.3KG023500, Pavir.6NG058900, Pavir.8KG098900, Pavir.4KG373500, Pavir.3KG537100, Pavir.8KG232300, Pavir.4KG340400, Pavir.9KG531100,
Pavir.1NG073300, Pavir.J683100, Pavir.6NG168700, Pavir.2KG570600, Pavir.5KG747900, Pavir.6KG181800, Pavir.9NG105900, Pavir.J461600, Pavir.9NG119700, Pavir.4NG336900, Pavir.7KG286500, Pavir.9KG091600, Pavir.3KG147300, Pavir.J660100, Pavir.5KG664700, Pavir.1NG302900, Pavir.9KG455700, Pavir.9NG091300, Pavir.4KG030600, Pavir.9NG462700, Pavir.9NG180500, Pavir.5KG556800, Pavir.8KG239700, Pavir.7NG210600, Pavir.J321500,
Pavir.2NG329300, Pavir.9KG175200, Pavir.7KG118400, Pavir.2KG001200, Pavir.4NG118200, Pavir.7KG212500, Pavir.9KG326500, Pavir.J131600, Pavir.3KG187300, Pavir.6NG305500, Pavir.6NG286200, Pavir.2KG318000, Pavir.8KG150700, Pavir.1KG485700, Pavir.6NG138500, Pavir.1KG399400, Pavir.2KG347800, Pavir.3KG213600, Pavir.3NG145000, Pavir.2NG308100, Pavir.9KG577100, Pavir.9NG096600, Pavir.5KG361700, Pavir.1KG517400, Pavir.4KG385300,
Pavir.1KG238400, Pavir.9NG386300, Pavir.3KG348100, Pavir.9NG237000, Pavir.5KG396000, Pavir.5NG479200, Pavir.7KG062900, Pavir.9NG450200, Pavir.3KG229500, Pavir.7NG154000, Pavir.7KG326700, Pavir.9KG053300, Pavir.4KG372100, Pavir.6KG310700, Pavir.9KG130900, Pavir.J253800, Pavir.4KG090600, Pavir.1KG039200, Pavir.9KG103900, Pavir.9KG091300, Pavir.7NG031800, Pavir.6KG010800, Pavir.3KG547100, Pavir.6KG070400, Pavir.4NG121000,
Pavir.2KG223000, Pavir.2NG167500, Pavir.9NG373700, Pavir.7NG197500, Pavir.9NG687200, Pavir.9NG324600, Pavir.2NG316200, Pavir.6NG371900, Pavir.J224100, Pavir.3KG417500, Pavir.5KG371800, Pavir.8NG010600, Pavir.1NG058800, Pavir.7KG065600, Pavir.1NG202200, Pavir.9NG827300, Pavir.2NG600200, Pavir.2NG258900, Pavir.7NG237500, Pavir.7KG243300, Pavir.5KG248700, Pavir.2NG012400, Pavir.J672000, Pavir.1NG159700, Pavir.7KG364400,
Pavir.1KG423600, Pavir.8KG323900, Pavir.2KG266900, Pavir.8KG115000, Pavir.7NG406600, Pavir.1KG243900, Pavir.2NG492700, Pavir.1KG179700, Pavir.1KG372400, Pavir.1KG324300, Pavir.4NG341600, Pavir.2KG070100, Pavir.9KG288600, Pavir.9NG408700, Pavir.5NG417800, Pavir.7NG317300, Pavir.9KG313500, Pavir.9KG012000, Pavir.4NG337000, Pavir.4NG215100, Pavir.4NG006000, Pavir.5NG566300, Pavir.8KG030800, Pavir.6KG265300, Pavir.9NG714700,
Pavir.6NG076800, Pavir.3KG347100, Pavir.3KG056100, Pavir.7KG238900, Pavir.4KG305100, Pavir.9KG202000, Pavir.1NG148200, Pavir.4NG257500, Pavir.7KG228900, Pavir.3NG246100, Pavir.2NG607800, Pavir.4NG062100, Pavir.4KG102600, Pavir.8NG156900, Pavir.1NG344500, Pavir.8KG194100, Pavir.6NG296900, Pavir.6KG267500, Pavir.9NG477900, Pavir.9KG579600, Pavir.1KG547900, Pavir.3KG509700, Pavir.5KG371700, Pavir.9NG838700, Pavir.9KG121400,
Pavir.9NG649800, Pavir.5NG150200, Pavir.1KG318100, Pavir.J118000, Pavir.4KG258200, Pavir.9NG104100, Pavir.1NG137000, Pavir.2KG044200, Pavir.7KG111600, Pavir.2KG276400, Pavir.4NG072200, Pavir.5NG477200, Pavir.5KG777000, Pavir.9KG579500, Pavir.7KG083400, Pavir.4NG336600, Pavir.2NG427500, Pavir.4NG228500, Pavir.9NG811400, Pavir.3KG513100, Pavir.1NG306500, Pavir.7KG010900, Pavir.2NG023100, Pavir.5NG196300, Pavir.2NG647300,
Pavir.1KG032800, Pavir.5KG538400, Pavir.7KG272600, Pavir.8NG123900, Pavir.8NG284000, Pavir.3KG253400, Pavir.9NG744100, Pavir.7NG305900, Pavir.7NG068600, Pavir.7NG014100, Pavir.2KG377400, Pavir.8KG213900, Pavir.6KG271700, Pavir.1KG538300, Pavir.1KG192900, Pavir.3KG192900, Pavir.9NG770200, Pavir.9NG586200, Pavir.8KG089700, Pavir.6NG209500, Pavir.1NG310000, Pavir.5NG024500, Pavir.9KG184800, Pavir.J325400, Pavir.4KG111200,
Pavir.5KG239400, Pavir.6NG115400, Pavir.4NG031700, Pavir.6NG136300, Pavir.3KG240700, Pavir.5KG389300, Pavir.3NG189000, Pavir.2KG261400, Pavir.3NG038200, Pavir.9NG063100, Pavir.5KG119800, Pavir.J721400, Pavir.1NG197100, Pavir.5KG076600, Pavir.1NG036100, Pavir.7KG161200, Pavir.9NG198000, Pavir.8NG273100, Pavir.8NG245900, Pavir.1NG334500, Pavir.7KG071900, Pavir.8KG257600, Pavir.6KG122200, Pavir.9KG109000, Pavir.7KG140800,
Pavir.7KG209700, Pavir.1KG381000, Pavir.7KG293200, Pavir.7KG417600, Pavir.1KG126800, Pavir.5NG271800, Pavir.9NG546600, Pavir.5KG201800, Pavir.1KG179100, Pavir.1NG441300, Pavir.6NG288700, Pavir.9NG535400, Pavir.5KG373300, Pavir.J049100, Pavir.9NG601400, Pavir.9NG559400, Pavir.5KG228600, Pavir.5KG055600, Pavir.1NG452500, Pavir.5NG167400, Pavir.6KG345400, Pavir.7KG195500, Pavir.2NG344000, Pavir.5NG532500, Pavir.J264700,
Pavir.2KG206100, Pavir.5KG383500, Pavir.9NG418500, Pavir.3KG140200, Pavir.9NG349700, Pavir.2NG428800, Pavir.9NG604100, Pavir.J430300, Pavir.4KG147000, Pavir.J147100, Pavir.3KG088900, Pavir.3NG261400, Pavir.4KG060200, Pavir.7NG036700, Pavir.9NG429100, Pavir.6NG234300, Pavir.4NG106500, Pavir.2KG536000, Pavir.9KG441800, Pavir.1NG249900, Pavir.9KG124200, Pavir.1NG124600, Pavir.5KG340100, Pavir.9KG013900, Pavir.6KG101100,
Pavir.9NG642500, Pavir.8NG230300, Pavir.1KG066200, Pavir.5KG430000, Pavir.3NG311700, Pavir.7NG150200, Pavir.7KG383600, Pavir.5NG419400, Pavir.9NG515800, Pavir.4KG376700, Pavir.1KG251100, Pavir.1NG304800, Pavir.8NG032400, Pavir.8NG117200, Pavir.2NG512500, Pavir.4NG006300, Pavir.5NG525500, Pavir.J715300, Pavir.J107100, Pavir.J521500, Pavir.3KG122600, Pavir.J467400, Pavir.1NG480600, Pavir.7NG294200, Pavir.2NG320200,
Pavir.6KG277800, Pavir.6NG033300, Pavir.4KG146200, Pavir.9KG211900, Pavir.2KG016000, Pavir.7NG267500, Pavir.9KG646700, Pavir.J169900, Pavir.1KG445700, Pavir.7NG113000, Pavir.5NG315000, Pavir.5KG596800, Pavir.3NG098600, Pavir.6NG055000, Pavir.7NG156300, Pavir.8NG273800, Pavir.5NG450300, Pavir.J102500, Pavir.8KG074100, Pavir.2NG438700, Pavir.2KG311300, Pavir.5KG753400, Pavir.J716900, Pavir.6KG257300, Pavir.4KG139100,
Pavir.9KG317100, Pavir.7NG198200, Pavir.4NG241800, Pavir.1KG464200, Pavir.6KG151000, Pavir.2NG393700, Pavir.7NG096000, Pavir.2NG440800, Pavir.8KG254900, Pavir.J139000, Pavir.7KG223200, Pavir.9KG151700, Pavir.4KG283700, Pavir.5KG317700, Pavir.7KG155200, Pavir.8NG175500, Pavir.8KG389900, Pavir.9NG746700, Pavir.3NG279200, Pavir.9KG205500, Pavir.J713200, Pavir.9KG645100, Pavir.3NG256200, Pavir.9NG705900, Pavir.8NG317900,
Pavir.7KG205400, Pavir.5KG580500, Pavir.9KG089300, Pavir.7KG082300, Pavir.9NG047000, Pavir.9NG231000, Pavir.5NG023100, Pavir.4NG122900, Pavir.9NG208600, Pavir.4NG125800, Pavir.3NG209800, Pavir.2KG484700, Pavir.3NG129500, Pavir.7KG420300, Pavir.6NG231100, Pavir.9KG416100, Pavir.5NG084100, Pavir.1NG120700, Pavir.5KG182600, Pavir.7NG407300, Pavir.8KG130600, Pavir.2NG230300, Pavir.9KG180000, Pavir.3NG011800, Pavir.7NG121200,
Pavir.2NG053500, Pavir.5KG337600, Pavir.2KG121500, Pavir.2NG236400, Pavir.7NG087900, Pavir.2NG459200, Pavir.6NG251400, Pavir.9NG300400, Pavir.5NG340000, Pavir.2NG013900, Pavir.9NG066100, Pavir.7NG017800, Pavir.5KG075200, Pavir.J331400, Pavir.3KG197900, Pavir.J534900, Pavir.4NG172400, Pavir.9NG314900, Pavir.3KG178500, Pavir.J025000, Pavir.4NG124400, Pavir.3NG300900, Pavir.2KG180900, Pavir.9KG531700, Pavir.3KG180100,
Pavir.3NG238800, Pavir.1KG503900, Pavir.2KG284600, Pavir.2NG180100, Pavir.4NG054900, Pavir.8KG295800, Pavir.9KG171600, Pavir.8KG366800, Pavir.J524100, Pavir.2KG551800, Pavir.5NG355700, Pavir.4NG170400, Pavir.2KG130700, Pavir.6NG167600, Pavir.9NG624400, Pavir.9NG459800, Pavir.6KG139400, Pavir.9KG140100, Pavir.5KG261900, Pavir.3KG462500, Pavir.4KG394500, Pavir.6NG087600, Pavir.8KG220200, Pavir.3KG072600, Pavir.3KG342200,
Pavir.2NG637600, Pavir.2KG527000, Pavir.6NG109700, Pavir.7KG381000, Pavir.9NG647300, Pavir.1KG292900, Pavir.9NG840800, Pavir.4NG208700, Pavir.5KG283600, Pavir.5NG138700, Pavir.J514200, Pavir.9NG082700, Pavir.J443200, Pavir.5NG088500, Pavir.3NG271600, Pavir.5NG581000, Pavir.4NG128300, Pavir.5KG245000, Pavir.1KG351500, Pavir.4KG057500, Pavir.8KG383000, Pavir.1KG510400, Pavir.7NG105200, Pavir.6KG395400, Pavir.9NG525300,
Pavir.5NG144400, Pavir.6NG271600, Pavir.J567200, Pavir.1KG457000, Pavir.9NG054500, Pavir.2KG228700, Pavir.5KG029500, Pavir.6NG083400, Pavir.6KG035500, Pavir.6NG285300, Pavir.5KG432400, Pavir.6KG276000, Pavir.8KG169500, Pavir.7NG374100, Pavir.7NG184000, Pavir.J075700, Pavir.J702700, Pavir.8NG265900, Pavir.2NG172000, Pavir.7KG430800, Pavir.9KG387300, Pavir.5KG054000, Pavir.1NG213000, Pavir.6NG228700, Pavir.7NG420700,
Pavir.5NG097800, Pavir.2NG067700, Pavir.4NG126900, Pavir.4KG049100, Pavir.J387100, Pavir.1NG109900, Pavir.9KG098300, Pavir.2KG134800, Pavir.5NG218200, Pavir.7KG099600, Pavir.2NG526100, Pavir.3KG549200, Pavir.4NG175900, Pavir.6NG298300, Pavir.2KG070700, Pavir.5KG703100, Pavir.5NG550000, Pavir.7NG038900, Pavir.4NG170100, Pavir.1NG563100, Pavir.J543300, Pavir.2NG567200, Pavir.3KG067600, Pavir.1KG245000, Pavir.5KG776100,
Pavir.8KG040900, Pavir.7NG393900, Pavir.6NG333600, Pavir.2KG297900, Pavir.4KG297400, Pavir.7KG094700, Pavir.9NG321300, Pavir.7KG418400, Pavir.6NG086200, Pavir.6KG251200, Pavir.3KG345800, Pavir.2NG377200, Pavir.8NG318000, Pavir.5NG410200, Pavir.7KG148600, Pavir.6NG353500, Pavir.2NG073700, Pavir.1NG498400, Pavir.2KG224900, Pavir.3KG509800, Pavir.5NG199900, Pavir.2NG403800, Pavir.J760700, Pavir.9NG564900, Pavir.5KG211000,
Pavir.9KG110900, Pavir.5KG370800, Pavir.4KG388400, Pavir.2KG522300, Pavir.6NG231500, Pavir.4KG226500, Pavir.5NG217300, Pavir.5NG072000, Pavir.1NG430300, Pavir.8KG322000, Pavir.8KG392800, Pavir.1KG273400, Pavir.4KG229500, Pavir.4NG039500, Pavir.8KG171900, Pavir.5NG626400, Pavir.9KG492500, Pavir.8KG276300, Pavir.6KG234100, Pavir.4KG354700, Pavir.7NG420100, Pavir.5KG233900, Pavir.9NG851600, Pavir.3KG185900, Pavir.9NG103400,
Pavir.7NG319500, Pavir.4NG035200, Pavir.8KG031100, Pavir.9NG613500, Pavir.9KG015000, Pavir.2NG358100, Pavir.3KG023300, Pavir.9NG061300, Pavir.9KG261100, Pavir.2KG112700, Pavir.2KG511900, Pavir.7NG354600, Pavir.9KG306400, Pavir.1KG302400, Pavir.3KG562400, Pavir.9NG625900, Pavir.8NG191700
